One subsystem of Path2Models BMID000000141339, a genome-scale metabolic model of Anolis carolinensis: 26 reactions and 27 genes.
The model assigns no subsystems; reactions are grouped by the KEGG pathway of their KEGG reaction, so a group may be only a fragment of its pathway. Arrows are two-way because the pipeline did not curate directions.

1. alpha-D-Glucose 1-phosphate 1,6-phosphomutase, EC 5.4.2.10, 5.4.2.2, 5.4.2.5, 5.4.2.6, 5.4.2.8
   alpha-D-glucose 6-phosphate(2-) ⇌ alpha-D-glucose 1-phosphate(2-)  (intracellular)
   Genes: pgm2 or pgm1

2. UTP:alpha-D-glucose-1-phosphate uridylyltransferase, EC 2.7.7.9
   H(+) + diphosphate(3-) + UDP-D-glucose(2-) ⇌ H(+) + UTP (3-) + alpha-D-glucose 1-phosphate(2-)  (intracellular)
   Genes: ugp2

3. UDP-glucose:alpha-D-galactose-1-phosphate uridylyltransferase, EC 2.7.7.12
   alpha-D-galactose 1-phosphate(2-) + UDP-D-glucose(2-) ⇌ alpha-D-glucose 1-phosphate(2-) + UDP-alpha-D-galactose  (intracellular)
   Genes: galt

4. UDP-galactose:D-glucose 4-beta-D-galactosyltransferase, EC 2.4.1.22
   H(+) + UDP + lactose ⇌ D-glucopyranose + UDP-alpha-D-galactose  (intracellular)
   Genes: b4galt2 or b4galt1

5. sucrose glucohydrolase, EC 3.2.1.10, 3.2.1.20, 3.2.1.26, 3.2.1.48
   sucrose + H2O ⇌ beta-D-fructofuranose + D-glucopyranose  (intracellular)
   Genes: LOC100553663 or ganc or gaa or si

6. melibiose galactohydrolase, EC 3.2.1.20, 3.2.1.22
   melibiose + H2O ⇌ D-glucopyranose + D-galactopyranose  (intracellular)
   Genes: gla

7. R03634, EC 3.2.1.22
   raffinose + D-galactopyranose ⇌ stachyose + H2O  (intracellular)
   Genes: gla

8. R05549, EC 3.2.1.22
   melibiose + D-galactopyranose ⇌ manninotriose + H2O  (intracellular)
   Genes: gla

9. Raffinose galactohydrolase, EC 3.2.1.22
   H2O + raffinose ⇌ sucrose + D-galactopyranose  (intracellular)
   Genes: gla

10. galactitol:NAD+ 1-oxidoreductase, EC 1.1.1.21
   H(+) + NADH(2-) + D-galactopyranose ⇌ galactitol + NAD(+)  (intracellular)
   Genes: LOC100564788

11. galactitol:NADP+ 1-oxidoreductase, EC 1.1.1.21
   H(+) + NADPH + D-galactopyranose ⇌ galactitol + NADP(+)  (intracellular)
   Genes: LOC100564788

12. Galactosylglycerol galactohydrolase, EC 3.2.1.22
   H2O + 3-beta-D-galactosyl-sn-glycerol ⇌ alditol + D-galactopyranose  (intracellular)
   Genes: gla

13. Epimelibiose galactohydrolase, EC 3.2.1.22
   H2O + Epimelibiose ⇌ D-mannopyranose + D-galactopyranose  (intracellular)
   Genes: gla

14. Melibiitol galactohydrolase, EC 3.2.1.22
   H2O + 1-O-β-D-glucopyranosyl-D-mannitol ⇌ D-glucitol + D-galactopyranose  (intracellular)
   Genes: gla

15. 3-O-alpha-D-Galactosyl-1D-myo-inositol galactohydrolase, EC 3.2.1.22
   H2O + alpha-D-galactosyl-(1->3)-1D-myo-inositol ⇌ myo-inositol + D-galactopyranose  (intracellular)
   Genes: gla

16. Lactose galactohydrolase, EC 3.2.1.108, 3.2.1.23
   H2O + lactose ⇌ D-galactopyranose + alpha-D-glucose  (intracellular)
   Genes: glb1

17. ATP:alpha-D-glucose 6-phosphotransferase, EC 2.7.1.1, 2.7.1.2
   H(+) + alpha-D-glucose 6-phosphate(2-) + ADP ⇌ ATP + alpha-D-glucose  (intracellular)
   Genes: gck or LOC100564618 or LOC100566564 or LOC100552727 or LOC100557368 or g6pc2 or adpgk

18. alpha-D-Glucose 6-phosphate phosphohydrolase, EC 3.1.3.9
   H2O + alpha-D-glucose 6-phosphate(2-) ⇌ phosphate + alpha-D-glucose  (intracellular)
   Genes: LOC100552727 or LOC100557368 or g6pc2 or gck or LOC100564618 or LOC100566564 or adpgk

19. ATP:D-galactose 1-phosphotransferase, EC 2.7.1.6
   H(+) + alpha-D-galactose 1-phosphate(2-) + ADP ⇌ ATP + D-galactopyranose  (intracellular)
   Genes: galk1 or galk2

20. UDP-glucose 4-epimerase, EC 5.1.3.2
   UDP-D-glucose(2-) ⇌ UDP-alpha-D-galactose  (intracellular)
   Genes: gale

21. UTP:alpha-D-galactose-1-phosphate uridylyltransferase, EC 2.7.7.10
   H(+) + diphosphate(3-) + UDP-alpha-D-galactose ⇌ H(+) + UTP (3-) + alpha-D-galactose 1-phosphate(2-)  (intracellular)
   Genes: galt

22. UTP:D-Tagatose 6-phosphate 1-phosphotransferase, EC 2.7.1.11
   2 H(+) + D-tagatose 1,6-bisphosphate + UDP ⇌ UTP (3-) + D-tagatofuranose 6-phosphate(2-)  (intracellular)
   Genes: pfkm or pfkp or pfkl

23. ATP:D-tagatose-6-phosphate 1-phosphotransferase, EC 2.7.1.11, 2.7.1.144, 2.7.1.145, 2.7.1.56
   H(+) + D-tagatose 1,6-bisphosphate + ADP ⇌ ATP + D-tagatofuranose 6-phosphate(2-)  (intracellular)
   Genes: pfkm or pfkp or pfkl

24. CTP:D-Tagatose 6-phosphate 1-phosphotransferase, EC 2.7.1.11
   2 H(+) + D-tagatose 1,6-bisphosphate + CDP ⇌ CTP(3-) + D-tagatofuranose 6-phosphate(2-)  (intracellular)
   Genes: pfkm or pfkp or pfkl

25. ITP:D-Tagatose 6-phosphate 1-phosphotransferase, EC 2.7.1.11
   2 H(+) + D-tagatose 1,6-bisphosphate + IDP ⇌ ITP(3-) + D-tagatofuranose 6-phosphate(2-)  (intracellular)
   Genes: pfkm or pfkp or pfkl

26. D-Galactonate hydro-lyase, EC 4.2.1.6
   D-galactonate ⇌ 2-dehydro-3-deoxy-D-galactonate + H2O  (intracellular)
   Genes: LOC100557659

Subsystem: Galactose metabolism